MapMan bin: RNA biosynthesis > RNA polymerase II-dependent transcription > transcription initiation > TFIIh basal transcription factor complex > core module
Species: Prasinoderma coloniale
Database: MapMan bin assignment (PLAZA 5.0)
Identifier: 15.3.3.5.1
Parent bin: RNA biosynthesis > RNA polymerase II-dependent transcription > transcription initiation > TFIIh basal transcription factor complex
Child terms with annotated genes: RNA biosynthesis > RNA polymerase II-dependent transcription > transcription initiation > TFIIh basal transcription factor complex > core module > component RAD3/XPD (1); RNA biosynthesis > RNA polymerase II-dependent transcription > transcription initiation > TFIIh basal transcription factor complex > core module > component SSL1 (1); RNA biosynthesis > RNA polymerase II-dependent transcription > transcription initiation > TFIIh basal transcription factor complex > core module > component SSL2/XPB (1); RNA biosynthesis > RNA polymerase II-dependent transcription > transcription initiation > TFIIh basal transcription factor complex > core module > component TFB1 (1); RNA biosynthesis > RNA polymerase II-dependent transcription > transcription initiation > TFIIh basal transcription factor complex > core module > component TFB2 (1); RNA biosynthesis > RNA polymerase II-dependent transcription > transcription initiation > TFIIh basal transcription factor complex > core module > component TFB4 (1); RNA biosynthesis > RNA polymerase II-dependent transcription > transcription initiation > TFIIh basal transcription factor complex > core module > component TFB5 (1)

RNA biosynthesis > RNA polymerase II-dependent transcription > transcription initiation > TFIIh basal transcription factor complex > core module > component RAD3/XPD (1):
PRCOL_00002595

RNA biosynthesis > RNA polymerase II-dependent transcription > transcription initiation > TFIIh basal transcription factor complex > core module > component SSL1 (1):
- PRCOL_00001395

RNA biosynthesis > RNA polymerase II-dependent transcription > transcription initiation > TFIIh basal transcription factor complex > core module > component SSL2/XPB (1):
PRCOL_00001151

RNA biosynthesis > RNA polymerase II-dependent transcription > transcription initiation > TFIIh basal transcription factor complex > core module > component TFB1 (1):
- PRCOL_00004489

RNA biosynthesis > RNA polymerase II-dependent transcription > transcription initiation > TFIIh basal transcription factor complex > core module > component TFB2 (1):
PRCOL_00001787

RNA biosynthesis > RNA polymerase II-dependent transcription > transcription initiation > TFIIh basal transcription factor complex > core module > component TFB4 (1):
- PRCOL_00005856

RNA biosynthesis > RNA polymerase II-dependent transcription > transcription initiation > TFIIh basal transcription factor complex > core module > component TFB5 (1):
- PRCOL_00003562
